# K4BCW6
Organism: Solanum lycopersicum

Receptors in cell-cell communication lists:
- K4BTF5: listed by PlantPhoneDB; from orthologs
- K4DFY9: listed by PlantPhoneDB; from orthologs